EMBL GEMs Solimonas flava DSM 18980: Sulfur metabolism
Organism: Solimonas flava DSM 18980
3 reactions and 2 genes.
The model file names no subsystems; reactions are grouped by the subsystem or pathway that their identifiers have in BiGG, VMH, KEGG or MetaCyc, so a group may be only a fragment of its pathway.

reaction | equation | compartment | EC | gene rule | PMID
Metanesulfonate reductase  NADPH2 | 3 H2O + 3 NADP+ + Methanethiol ⇌ 4 H+ + Methanesulfonate + 3 NADPH | cytosol | 1.8.2.2 | - | -
Thiosulfate Reductase | 2 Reduced glutathione + Thiosulfate ⇌ Oxidized glutathione + Hydrogen sulfide + Sulfite | cytosol | 2.8.1.3 | - | -
Sulfite reductase (NADPH2) | 5 H+ + 3 NADPH + Sulfite → 3 H2O + Hydrogen sulfide + 3 NADP+ | cytosol | 1.8.1.2 | WP_028006355.1 and WP_028007853.1 | -

Genes: WP_028006355.1, WP_028007853.1